Pathway: Valine, leucine and isoleucine degradation - Rathayibacter iranicus
KEGG pathway ria00280
Organism: Rathayibacter iranicus (Prokaryotes > Bacteria > Actinomycetota > Rathayibacter)
Projected from a reference pathway through KEGG orthologs, so not all of it need apply to this organism.
Class: Metabolism > Amino acid metabolism

Leucine degradation, leucine => acetoacetate + acetyl-CoA (module M00036, partly present)
1) L-Leucine <=> 4-Methyl-2-oxopentanoate. L-Leucine + 2-Oxoglutarate <=> 4-Methyl-2-oxopentanoate + L-Glutamate (R01090, EC 2.6.1.42). Catalysed by branched-chain amino acid aminotransferase: C7V51_01325.
2) 4-Methyl-2-oxopentanoate + Enzyme N6-(lipoyl)lysine => [Dihydrolipoyllysine-residue (2-methylpropanoyl)transferase] S-(3-methylbutanoyl)dihydrolipoyllysine. 4-Methyl-2-oxopentanoate + Thiamin diphosphate <=> 3-Methyl-1-hydroxybutyl-ThPP + CO2 (R07601, EC 1.2.4.4). Catalysed by 2-oxoisovalerate dehydrogenase E1 component subunit alpha: C7V51_10965; 2-oxoisovalerate dehydrogenase E1 component subunit beta: C7V51_10960. Then: 3-Methyl-1-hydroxybutyl-ThPP + Enzyme N6-(lipoyl)lysine <=> [Dihydrolipoyllysine-residue (2-methylpropanoyl)transferase] S-(3-methylbutanoyl)dihydrolipoyllysine + Thiamin diphosphate (R07602, EC 1.2.4.4). Catalysed by 2-oxoisovalerate dehydrogenase E1 component subunit alpha: C7V51_10965; 2-oxoisovalerate dehydrogenase E1 component subunit beta: C7V51_10960.
3) [Dihydrolipoyllysine-residue (2-methylpropanoyl)transferase] S-(3-methylbutanoyl)dihydrolipoyllysine => 3-Methylbutanoyl-CoA + Enzyme N6-(dihydrolipoyl)lysine. 3-Methylbutanoyl-CoA + Enzyme N6-(dihydrolipoyl)lysine <=> CoA + [Dihydrolipoyllysine-residue (2-methylpropanoyl)transferase] S-(3-methylbutanoyl)dihydrolipoyllysine (R04097, EC 2.3.1.168). Catalysed by 2-oxoisovalerate dehydrogenase E2 component (dihydrolipoyl transacylase): C7V51_10955.
4) Enzyme N6-(dihydrolipoyl)lysine => Enzyme N6-(lipoyl)lysine. Enzyme N6-(dihydrolipoyl)lysine + NAD+ <=> Enzyme N6-(lipoyl)lysine + NADH + H+ (R07618, EC 1.8.1.4). Catalysed by dihydrolipoyl dehydrogenase: lpdA (C7V51_04630), lpdA (C7V51_13035).
5) From the product of step 3: 3-Methylbutanoyl-CoA => 3-Methylcrotonyl-CoA. Reaction R04095. No gene is listed for this step.
6) 3-Methylcrotonyl-CoA => 3-Methylglutaconyl-CoA. Reaction R04138. No gene is listed for this step.
7) 3-Methylglutaconyl-CoA <=> (S)-3-Hydroxy-3-methylglutaryl-CoA. Reaction R02085. No gene is listed for this step.
8) (S)-3-Hydroxy-3-methylglutaryl-CoA => Acetoacetate. (S)-3-Hydroxy-3-methylglutaryl-CoA <=> Acetyl-CoA + Acetoacetate (R01360, EC 4.1.3.4). Catalysed by hydroxymethylglutaryl-CoA lyase: C7V51_11470.

Further reactions
* Propanoyl-CoA => (S)-Methylmalonyl-CoA. ATP + Propanoyl-CoA + HCO3- <=> ADP + Orthophosphate + (S)-Methylmalonyl-CoA (R01859, EC 6.4.1.3). Catalysed by acetyl-CoA/propionyl-CoA/long-chain acyl-CoA carboxylase, biotin carboxylase, biotin carboxyl carrier protein: C7V51_07965; propionyl-CoA/long-chain acyl-CoA carboxylase carboxyl transferase subunit: C7V51_07925.
* 3-Methyl-2-oxobutanoic acid + Thiamin diphosphate => 2-Methyl-1-hydroxypropyl-ThPP. 3-Methyl-2-oxobutanoic acid + Thiamin diphosphate <=> 2-Methyl-1-hydroxypropyl-ThPP + CO2 (R07599, EC 1.2.4.4). Catalysed by 2-oxoisovalerate dehydrogenase E1 component subunit alpha: C7V51_10965; 2-oxoisovalerate dehydrogenase E1 component subunit beta: C7V51_10960.
* 2-Methyl-1-hydroxypropyl-ThPP + Enzyme N6-(lipoyl)lysine <=> [Dihydrolipoyllysine-residue (2-methylpropanoyl)transferase] S-(2-methylpropanoyl)dihydrolipoyllysine + Thiamin diphosphate (R07600, EC 1.2.4.4). Catalysed by 2-oxoisovalerate dehydrogenase E1 component subunit alpha: C7V51_10965; 2-oxoisovalerate dehydrogenase E1 component subunit beta: C7V51_10960.
* (S)-3-Methyl-2-oxopentanoic acid + Thiamin diphosphate => 2-Methyl-1-hydroxybutyl-ThPP. (S)-3-Methyl-2-oxopentanoic acid + Thiamin diphosphate <=> 2-Methyl-1-hydroxybutyl-ThPP + CO2 (R07603, EC 1.2.4.4). Catalysed by 2-oxoisovalerate dehydrogenase E1 component subunit alpha: C7V51_10965; 2-oxoisovalerate dehydrogenase E1 component subunit beta: C7V51_10960.
* Enzyme N6-(lipoyl)lysine + 2-Methyl-1-hydroxybutyl-ThPP => [Dihydrolipoyllysine-residue (2-methylpropanoyl)transferase] S-(2-methylbutanoyl)dihydrolipoyllysine + Thiamin diphosphate. 2-Methyl-1-hydroxybutyl-ThPP + Enzyme N6-(lipoyl)lysine <=> [Dihydrolipoyllysine-residue (2-methylpropanoyl)transferase] S-(2-methylbutanoyl)dihydrolipoyllysine + Thiamin diphosphate (R07604, EC 1.2.4.4). Catalysed by 2-oxoisovalerate dehydrogenase E1 component subunit alpha: C7V51_10965; 2-oxoisovalerate dehydrogenase E1 component subunit beta: C7V51_10960.
* [Dihydrolipoyllysine-residue (2-methylpropanoyl)transferase] S-(2-methylbutanoyl)dihydrolipoyllysine => (S)-2-Methylbutanoyl-CoA + Enzyme N6-(dihydrolipoyl)lysine. (S)-2-Methylbutanoyl-CoA + Enzyme N6-(dihydrolipoyl)lysine <=> CoA + [Dihydrolipoyllysine-residue (2-methylpropanoyl)transferase] S-(2-methylbutanoyl)dihydrolipoyllysine (R03174, EC 2.3.1.168). Catalysed by 2-oxoisovalerate dehydrogenase E2 component (dihydrolipoyl transacylase): C7V51_10955.
* 2-Methylacetoacetyl-CoA => Propanoyl-CoA + Acetyl-CoA. Propanoyl-CoA + Acetyl-CoA <=> CoA + 2-Methylacetoacetyl-CoA (R00927, EC 2.3.1.16). Catalysed by acetyl-CoA acyltransferase: C7V51_04530.
* Acetyl-CoA <=> Acetoacetyl-CoA. 2 Acetyl-CoA <=> CoA + Acetoacetyl-CoA (R00238, EC 2.3.1.16, 2.3.1.9). Catalysed by acetyl-CoA C-acetyltransferase: C7V51_08195; acetyl-CoA acyltransferase: C7V51_04530.
* [Dihydrolipoyllysine-residue (2-methylpropanoyl)transferase] S-(2-methylpropanoyl)dihydrolipoyllysine => 2-Methylpropanoyl-CoA + Enzyme N6-(dihydrolipoyl)lysine. 2-Methylpropanoyl-CoA + Enzyme N6-(dihydrolipoyl)lysine <=> CoA + [Dihydrolipoyllysine-residue (2-methylpropanoyl)transferase] S-(2-methylpropanoyl)dihydrolipoyllysine (R02662, EC 2.3.1.168). Catalysed by 2-oxoisovalerate dehydrogenase E2 component (dihydrolipoyl transacylase): C7V51_10955.
* L-Valine <=> 3-Methyl-2-oxobutanoic acid. L-Valine + 2-Oxoglutarate <=> 3-Methyl-2-oxobutanoic acid + L-Glutamate (R01214, EC 2.6.1.42). Catalysed by branched-chain amino acid aminotransferase: C7V51_01325.
* 2-Methyl-3-oxopropanoate => Propanoyl-CoA. 2-Methyl-3-oxopropanoate + CoA + NAD+ <=> Propanoyl-CoA + CO2 + NADH + H+ (R00922, EC 1.2.1.27). Catalysed by malonate-semialdehyde dehydrogenase (acetylating) / methylmalonate-semialdehyde dehydrogenase: mmsA (C7V51_10010).
* L-Isoleucine <=> (S)-3-Methyl-2-oxopentanoic acid. L-Isoleucine + 2-Oxoglutarate <=> (S)-3-Methyl-2-oxopentanoic acid + L-Glutamate (R02199, EC 2.6.1.42). Catalysed by branched-chain amino acid aminotransferase: C7V51_01325.
* L-3-Aminoisobutanoate <=> (S)-Methylmalonate semialdehyde. L-3-Aminoisobutanoate + 2-Oxoglutarate <=> (S)-Methylmalonate semialdehyde + L-Glutamate (R04188, EC 2.6.1.22). Catalysed by 4-aminobutyrate aminotransferase / (S)-3-amino-2-methylpropionate transaminase / 5-aminovalerate transaminase: gabT (C7V51_06640), gabT (C7V51_06655).
